MapMan bin: Protein biosynthesis > ribosome biogenesis > rRNA biosynthesis > rRNA transcription > rDNA transcriptional regulator (NOF1)
Species: Trochodendron aralioides
Database: MapMan bin assignment (PLAZA 5.0)
Identifier: 17.1.1.1.2
Parent bin: Protein biosynthesis > ribosome biogenesis > rRNA biosynthesis > rRNA transcription

Genes assigned to this bin (1):
- TAR636G3589
